One subsystem of modelBCMVA (27410/27410-2020-group-project-group-7_vibrio-natriegens), a genome-scale metabolic model of Vibrio natriegens NBRC 15636 = ATCC 14048 = DSM 759: 24 reactions and 25 genes.
The model file names no subsystems; reactions are grouped by the subsystem or pathway that their identifiers have in BiGG, VMH, KEGG or MetaCyc, so a group may be only a fragment of its pathway.

1. Aspartate carbamoyltransferase, EC 2.1.3.2
   L-Aspartate + Carbamoyl phosphate → N-Carbamoyl-L-aspartate + H+ + Phosphate  (cytosol)
   Genes: WP_020334484.1 or (WP_014233064.1 and WP_020334484.1)

2. Dihydroorotase, EC 3.5.2.3
   (S)-Dihydroorotate + H2O ⇌ N-Carbamoyl-L-aspartate + H+  (cytosol)
   Genes: WP_014234745.1

3. CTP synthase (glutamine), EC 6.3.4.2
   ATP + L-Glutamine + H2O + UTP → ADP + CTP + L-Glutamate + 2 H+ + Phosphate  (cytosol)
   Genes: WP_020333971.1

4. Dihydoorotic acid dehydrogenase (quinone8)
   (S)-Dihydroorotate + Ubiquinone-8 → Orotate + Ubiquinol-8  (cytosol)
   Genes: WP_014231887.1

5. Orotate phosphoribosyltransferase, EC 2.4.2.10
   Orotidine 5'-phosphate + Diphosphate ⇌ Orotate + 5-Phospho-alpha-D-ribose 1-diphosphate  (cytosol)
   Genes: WP_014230580.1

6. Glutamine phosphoribosyldiphosphate amidotransferase, EC 2.4.2.14
   L-Glutamine + H2O + 5-Phospho-alpha-D-ribose 1-diphosphate → L-Glutamate + Diphosphate + 5-Phospho-beta-D-ribosylamine  (cytosol)
   Genes: WP_014232604.1

7. Phosphoribosylglycinamide synthase, EC 6.3.4.13
   ATP + Glycine + 5-Phospho-beta-D-ribosylamine ⇌ ADP + N1-(5-Phospho-D-ribosyl)glycinamide + H+ + Phosphate  (cytosol)
   Genes: WP_014233273.1

8. Phosphoribosylglycinamide formyltransferase, EC 2.1.2.2
   10-Formyltetrahydrofolate + N1-(5-Phospho-D-ribosyl)glycinamide ⇌ N2-Formyl-N1-(5-phospho-D-ribosyl)glycinamide + H+ + 5,6,7,8-Tetrahydrofolate  (cytosol)
   Genes: WP_014232733.1

9. Phosphoribosylformylglycinamidine synthase, EC 6.3.5.3
   ATP + N2-Formyl-N1-(5-phospho-D-ribosyl)glycinamide + L-Glutamine + H2O → ADP + 2-(Formamido)-N1-(5-phospho-D-ribosyl)acetamidine + L-Glutamate + H+ + Phosphate  (cytosol)
   Genes: WP_020333690.1

10. Phosphoribosylaminoimidazole synthase, EC 6.3.3.1
   ATP + 2-(Formamido)-N1-(5-phospho-D-ribosyl)acetamidine → ADP + 5-amino-1-(5-phospho-D-ribosyl)imidazole + 2 H+ + Phosphate  (cytosol)
   Genes: WP_014232732.1

11. Phosphoribosylaminoimidazolecarboxamide formyltransferase, EC 2.1.2.3
   10-Formyltetrahydrofolate + 5-Amino-1-(5-Phospho-D-ribosyl)imidazole-4-carboxamide ⇌ 5-Formamido-1-(5-phospho-D-ribosyl)imidazole-4-carboxamide + 5,6,7,8-Tetrahydrofolate  (cytosol)
   Genes: WP_020334699.1

12. IMP cyclohydrolase, EC 3.5.4.10
   H2O + IMP ⇌ 5-Formamido-1-(5-phospho-D-ribosyl)imidazole-4-carboxamide  (cytosol)
   Genes: WP_020334699.1

13. GAR transformylase-T, EC 2.1.2.-
   ATP + Formate + N1-(5-Phospho-D-ribosyl)glycinamide → ADP + N2-Formyl-N1-(5-phospho-D-ribosyl)glycinamide + H+ + Phosphate  (cytosol)
   Genes: WP_020333042.1

14. Dihydroorotic acid (menaquinone-8)
   (S)-Dihydroorotate + Menaquinone 8 → Menaquinol 8 + Orotate  (cytosol)
   Genes: WP_014231887.1

15. Dihydoorotic acid dehydrogenase  irreversible, EC 1.3.99.11
   (S)-Dihydroorotate + O2 → Hydrogen peroxide + Orotate  (cytosol)
   Genes: WP_014233133.1

16. Orotidine-5'-phosphate decarboxylase, EC 4.1.1.23
   H+ + Orotidine 5'-phosphate → CO2 + UMP  (cytosol)
   Genes: WP_020335616.1

17. Phosphoribosylaminoimidazolesuccinocarboxamide synthase, EC 6.3.2.6
   5-amino-1-(5-phospho-D-ribosyl)imidazole-4-carboxylate + L-Aspartate + ATP → (S)-2-[5-Amino-1-(5-phospho-D-ribosyl)imidazole-4-carboxamido]succinate + ADP + H+ + Phosphate  (cytosol)
   Genes: WP_020333021.1

18. Adenylosuccinate lyase, EC 4.3.2.2
   (S)-2-[5-Amino-1-(5-phospho-D-ribosyl)imidazole-4-carboxamido]succinate ⇌ 5-Amino-1-(5-Phospho-D-ribosyl)imidazole-4-carboxamide + Fumarate  (cytosol)
   Genes: WP_014231477.1

19. Adenylsuccinate lyase, EC 4.3.2.2
   N6-(1,2-Dicarboxyethyl)-AMP ⇌ AMP + Fumarate  (cytosol)
   Genes: WP_014231477.1

20. Adenylosuccinate synthase, EC 6.3.4.4
   L-Aspartate + GTP + IMP → N6-(1,2-Dicarboxyethyl)-AMP + GDP + 2 H+ + Phosphate  (cytosol)
   Genes: WP_014233201.1 or WP_020334438.1

21. GMP reductase, EC 1.7.1.7
   GMP + 2 H+ + Nicotinamide adenine dinucleotide phosphate - reduced → IMP + Nicotinamide adenine dinucleotide phosphate + Ammonium  (cytosol)
   Genes: WP_014233825.1

22. IMP dehydrogenase, EC 1.1.1.205
   H2O + IMP + Nicotinamide adenine dinucleotide → H+ + Nicotinamide adenine dinucleotide - reduced + Xanthosine 5'-phosphate  (cytosol)
   Genes: WP_014231267.1 or WP_014234668.1 or WP_020333650.1

23. GMP synthase, EC 6.3.5.2
   ATP + Ammonium + Xanthosine 5'-phosphate → AMP + GMP + 2 H+ + Diphosphate  (cytosol)
   Genes: WP_020332835.1

24. GMP synthase, EC 6.3.5.2
   ATP + L-Glutamine + H2O + Xanthosine 5'-phosphate → AMP + L-Glutamate + GMP + 2 H+ + Diphosphate  (cytosol)
   Genes: WP_014230949.1 or WP_020332835.1

Genes: WP_014231477.1, WP_014233201.1, WP_020334438.1, WP_020334699.1, WP_020334484.1, WP_014233064.1, WP_020333971.1, WP_014231887.1, WP_014233133.1, WP_014234745.1, WP_014232733.1, WP_020333042.1, WP_014232604.1, WP_014233825.1, WP_020332835.1, WP_014230949.1, WP_014231267.1, WP_014234668.1, WP_020333650.1, WP_020335616.1, WP_014230580.1, WP_014233273.1, WP_014232732.1, WP_020333021.1, WP_020333690.1

Subsystem: Purine and Pyrimidine Biosynthesis